Organism: Aurantiacibacter gangjinensis JCM 15420, genome GCF_001886695.1 (Alphaproteobacteria); 9 of 12 orthologous groups of one pathway present.

- MetL1, Aspartate kinase (COG0527; EC 2.7.2.4): BMF35_RS01790 (WP_047006669.1, 427 aa)
  L-aspartate + ATP = 4-phospho-L-aspartate + ADP
- Asd, Aspartate-semialdehyde dehydrogenase (COG0136; EC 1.2.1.11): BMF35_RS08305 (WP_047005542.1, 341 aa)
  L-aspartate 4-semialdehyde + phosphate + NADP(+) = 4-phospho-L-aspartate + NADPH + H(+)
- DapA, 4-hydroxy-tetrahydrodipicolinate synthase (COG0329; EC 4.3.3.7): BMF35_RS07875 (WP_047005476.1, 292 aa)
  L-aspartate 4-semialdehyde + pyruvate = (2S,4S)-4-hydroxy-2,3,4,5-tetrahydrodipicolinate + H2O + H(+)
- DapB, 4-hydroxy-tetrahydrodipicolinate reductase (COG0289; EC 1.17.1.8): BMF35_RS13295 (WP_047007855.1, 243 aa)
  (1) (S)-2,3,4,5-tetrahydrodipicolinate + NAD(+) + H2O = (2S,4S)-4-hydroxy-2,3,4,5-tetrahydrodipicolinate + NADH + H(+). (2) (S)-2,3,4,5-tetrahydrodipicolinate + NADP(+) + H2O = (2S,4S)-4-hydroxy-2,3,4,5-tetrahydrodipicolinate + NADPH + H(+)
- DapD, Tetrahydrodipicolinate N-succinyltransferase (COG2171; EC 2.3.1.117): BMF35_RS05905 (WP_047007294.1, 279 aa)
  (S)-2,3,4,5-tetrahydrodipicolinate + succinyl-CoA + H2O = (S)-2-succinylamino-6-oxoheptanedioate + CoA
- AbgB, N-acetyldiaminopimelate deacetylase (COG1473; EC 3.5.1.47): BMF35_RS02825 (WP_047006829.1, 400 aa)
  N-acetyl-(2S,6S)-2,6-diaminopimelate + H2O = (2S,6S)-2,6-diaminopimelate + acetate
- DapF, Diaminopimelate epimerase (COG0253; EC 5.1.1.7): BMF35_RS10840 (WP_047005952.1, 270 aa)
  (2S,6S)-2,6-diaminopimelate = meso-2,6-diaminopimelate
- LysA, Diaminopimelate decarboxylase (COG0019; EC 4.1.1.20): BMF35_RS06805 (WP_047007438.1, 421 aa), BMF35_RS10270 (WP_047005860.1, 408 aa), BMF35_RS10690 (WP_047005929.1, 401 aa)
  meso-2,6-diaminopimelate + H(+) = L-lysine + CO2
- LysX, LysW-2-aminoadipate ligase (COG0189; EC 6.3.2.43): BMF35_RS00415 (WP_047006218.1, 301 aa), BMF35_RS02225 (WP_071961159.1, 278 aa), BMF35_RS09610 (WP_047006494.1, 317 aa)
  [amino-group carrier protein]-C-terminal-L-glutamate + L-2-aminoadipate + ATP = [amino-group carrier protein]-C-terminal-N-(1,4-dicarboxybutan-1-yl)-L-glutamine + ADP + phosphate + H(+)
Not found in this genome: ARO8 (COG1167), Lys2b (COG3320), Saccharopine reductase (COG1748)

Pathway or system: Lysine biosynthesis.
